L-leucine biosynthesis in Panicum hallii var. hallii

Class: Amino-acid biosynthesis. Proteins placed by automatic annotation (unreviewed entries).

Sub-pathway: L-leucine from 3-methyl-2-oxobutanoate
Step 1 of 4: 2-isopropylmalate synthase (EC 2.3.3.13). Genes: GQ55_8G025700 (A0A2T7CK11), GQ55_3G023900 (A0A2T7E4Y8)
  3-methyl-2-oxobutanoate + acetyl-CoA + H2O = (2S)-2-isopropylmalate + CoA + H(+) [RHEA:21524]
Step 3 of 4: 3-isopropylmalate dehydrogenase (EC 1.1.1.85). Genes: GQ55_7G340200 (A0A2T7D269)
  (2R,3S)-3-isopropylmalate + NAD(+) = 4-methyl-2-oxopentanoate + CO2 + NADH [RHEA:32271]

Not placed at a step:
Other members. Genes: GQ55_1G020000 (A0A2T7F177)
